adenine and adenosine salvage VI

Organism: Manihot esculenta
Source: CassavaCyc enzyme list, placed on PMN pathways by enzyme name (computationally predicted pathway/genome database)

Steps:
1. adenosine + ATP => H+ + AMP + ADP (EC 2.7.1.20; ADENOSINE-KINASE-RXN)
   enzyme: adenosine kinase, encoded by Manes.10G047600, Manes.02G203026, Manes.07G077901, Manes.07G098600

Genes (4): Manes.10G047600, Manes.02G203026, Manes.07G077901, Manes.07G098600

Identifier: PWY-6619
Pathway class: Adenine and Adenosine Salvage
Evidence in the reference record: computational

Summary (from the reference record of this pathway):
Adenosine nucleotides can be synthesized de novo. In that route AMP (AMP) is synthesized via inosine-5'-phosphate (IMP) and adenylo-succinate, which is converted to AMP by the action of adenylosuccinate lyase (see adenosine nucleotides de novo biosynthesis). Note that the free base adenine or the ribonucleoside adenosine are not produced via the de novo pathway. Many organisms can also recycle adenosine nucleotides by a combination of degradation and salvage pathways. The degradation pathways are responsible for the conversion of the nucleotides to the nucleoside (adenosine) and free base form (adenine), and further degradation to compounds that can be catabolized to basic building blocks (for example, see adenosine nucleotides degradation II). However, both adenosine and adenine can be salvaged by certain enzymes, and be converted back to nucleotide form. The enzyme adenosine kinase (EC 2.7.1.20) can phosphorylate adenosine directly to the mono-nucleotide AMP. The enzyme has been described in bacteria, yeast, plants and animals [PMID 5092557, 8577746, 11115893, 16511094, 17869216, 19329636]. Other routes from adenosine to AMP involve two steps, and are described in adenine and adenosine salvage I and adenine and adenosine salvage II. Either of these routes enables the organism to salvage the degradation products of adenosine nucleotides, and recycle them back to nucleotide form.
